Organism: Deinococcus terrestris. Proteins placed by automatic annotation (unreviewed entries).

Sub-pathway: glycine from L-serine
Step 1 of 1: glycine hydroxymethyltransferase (EC 2.1.2.1). Genes: glyA (F8S09_12895, A0A7X1TSN2)
  (6R)-5,10-methylene-5,6,7,8-tetrahydrofolate + glycine + H2O = (6S)-5,6,7,8-tetrahydrofolate + L-serine [RHEA:15481]

Pathway: glycine biosynthesis (amino-acid biosynthesis) in Deinococcus terrestris.
